# Lysine biosynthesis - Alistipes sp. dk3624
KEGG pathway ald00300
Organism: Alistipes sp. dk3624 (Prokaryotes > Bacteria > Bacteroidota > Alistipes)
The steps and any description are KEGG's general ones. This genome's genes are matched to them by orthology.
Class: Metabolism > Amino acid metabolism

Lysine biosynthesis, DAP aminotransferase pathway, aspartate => lysine (module M00527, complete in this genome)
1. L-Aspartate => 4-Phospho-L-aspartate. ATP + L-Aspartate <=> ADP + 4-Phospho-L-aspartate (R00480, EC 2.7.2.4). Catalysed by aspartate kinase: GFH31_12485, GFH31_05365; bifunctional aspartokinase / homoserine dehydrogenase 1: thrA (GFH31_01425).
2. 4-Phospho-L-aspartate => L-Aspartate 4-semialdehyde. L-Aspartate 4-semialdehyde + Orthophosphate + NADP+ <=> 4-Phospho-L-aspartate + NADPH + H+ (R02291, EC 1.2.1.11). Catalysed by aspartate-semialdehyde dehydrogenase: GFH31_07865.
3. L-Aspartate 4-semialdehyde => (2S,4S)-4-Hydroxy-2,3,4,5-tetrahydrodipicolinate. L-Aspartate 4-semialdehyde + Pyruvate <=> (2S,4S)-4-Hydroxy-2,3,4,5-tetrahydrodipicolinate + H2O (R10147, EC 4.3.3.7). Catalysed by 4-hydroxy-tetrahydrodipicolinate synthase: GFH31_01835.
4. (2S,4S)-4-Hydroxy-2,3,4,5-tetrahydrodipicolinate => 2,3,4,5-Tetrahydrodipicolinate. 2,3,4,5-Tetrahydrodipicolinate + NAD+ + H2O <=> (2S,4S)-4-Hydroxy-2,3,4,5-tetrahydrodipicolinate + NADH + H+ (R04198, EC 1.17.1.8). Catalysed by 4-hydroxy-tetrahydrodipicolinate reductase: dapB (GFH31_01935). Alternatively: 2,3,4,5-Tetrahydrodipicolinate + NADP+ + H2O <=> (2S,4S)-4-Hydroxy-2,3,4,5-tetrahydrodipicolinate + NADPH + H+ (R04199, EC 1.17.1.8). Catalysed by 4-hydroxy-tetrahydrodipicolinate reductase: dapB.
5. 2,3,4,5-Tetrahydrodipicolinate <=> LL-2,6-Diaminoheptanedioate. LL-2,6-Diaminoheptanedioate + 2-Oxoglutarate <=> 2,3,4,5-Tetrahydrodipicolinate + L-Glutamate + H2O (R07613, EC 2.6.1.83). Catalysed by LL-diaminopimelate aminotransferase: GFH31_11775.
6. LL-2,6-Diaminoheptanedioate <=> meso-2,6-Diaminoheptanedioate (R02735, EC 5.1.1.7). Catalysed by diaminopimelate epimerase: GFH31_08295.
7. meso-2,6-Diaminoheptanedioate => L-Lysine. meso-2,6-Diaminoheptanedioate <=> L-Lysine + CO2 (R00451, EC 4.1.1.20). Catalysed by diaminopimelate decarboxylase: lysA (GFH31_05370).

Lysine biosynthesis, succinyl-DAP pathway, aspartate => lysine (module M00016, partly present)
1. L-Aspartate => 4-Phospho-L-aspartate. Reaction R00480 (GFH31_12485, GFH31_05365, thrA), as in step 1 of module M00527.
2. 4-Phospho-L-aspartate => L-Aspartate 4-semialdehyde. Reaction R02291 (GFH31_07865), as in step 2 of module M00527.
3. L-Aspartate 4-semialdehyde => (2S,4S)-4-Hydroxy-2,3,4,5-tetrahydrodipicolinate. Reaction R10147 (GFH31_01835), as in step 3 of module M00527.
4. (2S,4S)-4-Hydroxy-2,3,4,5-tetrahydrodipicolinate => 2,3,4,5-Tetrahydrodipicolinate. Reaction R04198 (dapB), as in step 4 of module M00527. Alternatively: Reaction R04199 (dapB), as in step 4 of module M00527.
5. 2,3,4,5-Tetrahydrodipicolinate => N-Succinyl-2-L-amino-6-oxoheptanedioate. Succinyl-CoA + 2,3,4,5-Tetrahydrodipicolinate + H2O <=> CoA + N-Succinyl-2-L-amino-6-oxoheptanedioate (R04365, EC 2.3.1.117). Catalysed by 2,3,4,5-tetrahydropyridine-2,6-dicarboxylate N-succinyltransferase: GFH31_07930.
6. N-Succinyl-2-L-amino-6-oxoheptanedioate <=> N-Succinyl-LL-2,6-diaminoheptanedioate. N-Succinyl-LL-2,6-diaminoheptanedioate + 2-Oxoglutarate <=> N-Succinyl-2-L-amino-6-oxoheptanedioate + L-Glutamate (R04475, EC 2.6.1.17). Catalysed by acetylornithine/N-succinyldiaminopimelate aminotransferase: GFH31_05225.
7. N-Succinyl-LL-2,6-diaminoheptanedioate => LL-2,6-Diaminoheptanedioate. Reaction R02734. No gene is listed for this step.
8. LL-2,6-Diaminoheptanedioate <=> meso-2,6-Diaminoheptanedioate. Reaction R02735 (GFH31_08295), as in step 6 of module M00527.
9. meso-2,6-Diaminoheptanedioate => L-Lysine. Reaction R00451 (lysA), as in step 7 of module M00527.

Further reactions
  L-2-Amino-6-oxoheptanedioate <=> meso-2,6-Diaminoheptanedioate. meso-2,6-Diaminoheptanedioate + NADP+ + H2O <=> L-2-Amino-6-oxoheptanedioate + Ammonia + NADPH + H+ (R02755, EC 1.4.1.16). Catalysed by diaminopimelate dehydrogenase: GFH31_05040.
  meso-2,6-Diaminoheptanedioate => UDP-N-acetylmuramoyl-L-alanyl-gamma-D-glutamyl-meso-2,6-diaminopimelate. ATP + UDP-N-acetylmuramoyl-L-alanyl-D-glutamate + meso-2,6-Diaminoheptanedioate <=> ADP + Orthophosphate + UDP-N-acetylmuramoyl-L-alanyl-gamma-D-glutamyl-meso-2,6-diaminopimelate (R02788, EC 6.3.2.13). Catalysed by UDP-N-acetylmuramoyl-L-alanyl-D-glutamate--2,6-diaminopimelate ligase: GFH31_08430.
  UDP-N-acetylmuramoyl-L-alanyl-gamma-D-glutamyl-meso-2,6-diaminopimelate => UDP-N-acetylmuramoyl-L-alanyl-D-glutamyl-6-carboxy-L-lysyl-D-alanyl-D-alanine. ATP + UDP-N-acetylmuramoyl-L-alanyl-gamma-D-glutamyl-meso-2,6-diaminopimelate + D-Alanyl-D-alanine <=> ADP + Orthophosphate + UDP-N-acetylmuramoyl-L-alanyl-D-glutamyl-6-carboxy-L-lysyl-D-alanyl-D-alanine (R04617, EC 6.3.2.10). Catalysed by Alr-MurF fusion protein: alr (GFH31_10530); UDP-N-acetylmuramoyl-tripeptide--D-alanyl-D-alanine ligase: murF (GFH31_04430).
  L-Homoserine <=> L-Aspartate 4-semialdehyde. L-Homoserine + NAD+ <=> L-Aspartate 4-semialdehyde + NADH + H+ (R01773, EC 1.1.1.3). Catalysed by bifunctional aspartokinase / homoserine dehydrogenase 1: thrA.
  L-Homoserine <=> L-Aspartate 4-semialdehyde. L-Homoserine + NADP+ <=> L-Aspartate 4-semialdehyde + NADPH + H+ (R01775, EC 1.1.1.3). Catalysed by bifunctional aspartokinase / homoserine dehydrogenase 1: thrA.

Modules complete in this genome
  Lysine biosynthesis, DAP dehydrogenase pathway, aspartate => lysine (M00526)
  Lysine biosynthesis, DAP aminotransferase pathway, aspartate => lysine (M00527)
